Pathway: Autoimmune thyroid disease - Gracilinanus agilis (agile gracile opossum)
KEGG pathway gas05320
Organism: Gracilinanus agilis (agile gracile opossum) (Eukaryotes > Animals > Mammals > Didelphimorphia)
The steps and any description are KEGG's general ones. This genome's genes are matched to them by orthology.
Class: Human Diseases > Immune disease

Interactions and regulation (reference wiring, genes placed by orthology):
- CD80/CD86 activates CD28.
- CD40LG activates CD40.
- CD86 activates CD28.

Genes:
- TPO (123233464): thyroid peroxidase [K00431; EC 1.11.1.8]
- 123235914: granzyme B-like [K01353; EC 3.4.21.79]
- CD40 (123233644): tumor necrosis factor receptor superfamily member 5 [K03160]
- CD40LG (123253558): CD40 ligand [K03161]
- TSHR (123235883): thyrotropin receptor [K04249]
- FASLG (123245896): LOW QUALITY PROTEIN: tumor necrosis factor ligand superfamily member 6 [K04389]
- TSHB (123246726): thyrotropin subunit beta [K05251]
- 123255757: thyrotropin subunit beta [K05251]
- CD80 (123241555): T-lymphocyte activation antigen CD80 [K05412]
- CD86 (123241544): T-lymphocyte activation antigen CD86 [K05413]
- 123231251: interferon alpha-16-like [K05414]
- 123231252: interferon alpha-16-like [K05414]
- 123231254: interferon alpha-16-like [K05414]
- 123250404: interferon alpha-16-like [K05414]
- 123250411: interferon omega-1-like [K05414]
- 123250422: interferon omega-1-like [K05414]
- IL5 (123235704): interleukin-5 [K05428]
- IL2 (123251137): interleukin-2 [K05429]
- IL4 (123233889): interleukin-4 [K05430]
- IL10 (123245974): interleukin-10 [K05443]
- CD28 (123241905): T-cell-specific surface glycoprotein CD28 [K06470]
- CTLA4 (123240096): cytotoxic T-lymphocyte protein 4 [K06538]
- 123233108: hereditary hemochromatosis protein homolog [K06751]
- 123233110: hereditary hemochromatosis protein homolog [K06751]
- 123233132: zinc-alpha-2-glycoprotein-like [K06751]
- 123233133: zinc-alpha-2-glycoprotein-like [K06751]
- 123233134: zinc-alpha-2-glycoprotein-like [K06751]
- 123234493: zinc-alpha-2-glycoprotein-like [K06751]
- 123234494: zinc-alpha-2-glycoprotein-like [K06751]
- 123234496: class I histocompatibility antigen, F10 alpha chain-like [K06751]
- 123234499: zinc-alpha-2-glycoprotein-like [K06751]
- 123243714: HLA class I histocompatibility antigen, alpha chain G-like [K06751]
- 123245212: class I histocompatibility antigen, Gogo-OKO alpha chain-like [K06751]
- 123245214: class I histocompatibility antigen, Gogo-OKO alpha chain-like [K06751]
- 123245219: patr class I histocompatibility antigen, B-2 alpha chain-like isoform X1 [K06751]
- 123246364: class I histocompatibility antigen, Gogo-B*0201 alpha chain-like [K06751]
- 123253831: zinc-alpha-2-glycoprotein-like [K06751]
- 123253834: zinc-alpha-2-glycoprotein-like [K06751]
- 123255734: LOW QUALITY PROTEIN: major histocompatibility complex class I-related gene protein-like [K06751]
- 123245189: H-2 class II histocompatibility antigen, E-S beta chain-like [K06752]
- 123245190: mamu class II histocompatibility antigen, DR alpha chain-like [K06752]
- 123245191: H-2 class II histocompatibility antigen, A-U alpha chain-like [K06752]
- 123245192: RLA class II histocompatibility antigen, DP alpha-1 chain-like [K06752]
- 123245340: HLA class II histocompatibility antigen, DM alpha chain isoform X1 [K06752]
- 123245626: H-2 class II histocompatibility antigen, E-S beta chain-like isoform X1 [K06752]
- 123245629: H-2 class II histocompatibility antigen, E-S beta chain-like [K06752]
- 123246365: H-2 class II histocompatibility antigen, A-R alpha chain-like [K06752]
- 123246408: LOW QUALITY PROTEIN: DLA class II histocompatibility antigen, DR-1 beta chain-like [K06752]
- 123246413: H-2 class II histocompatibility antigen, E-S beta chain-like [K06752]
- 123246951: HLA class II histocompatibility antigen, DM beta chain [K06752]
- 123256290: LOW QUALITY PROTEIN: HLA class II histocompatibility antigen, DR beta 4 chain-like [K06752]
- PRF1 (123236504): perforin-1 [K07818]
- CGA (123247080): glycoprotein hormones alpha chain [K08522]
